Coenzyme metabolism > tetrapyrrol biosynthesis > protoporphyrin IX formation > uroporphyrinogen III decarboxylase
Saccharum spontaneum, MapMan bin assignment (PLAZA 5.0)

Identifier: 7.12.4.1
Parent bin: Coenzyme metabolism > tetrapyrrol biosynthesis > protoporphyrin IX formation

Genes assigned to this bin (7):
Sspon.01G0009180-1A, Sspon.01G0009180-2D, Sspon.01G0009190-2B, Sspon.03G0011060-1A, Sspon.03G0011060-2B, Sspon.03G0011060-3C, Sspon.03G0011060-4D
